AMP biosynthesis via salvage pathway in Catalinimonas alkaloidigena

Class: Purine metabolism. Proteins placed by automatic annotation (unreviewed entries).

Sub-pathway: AMP from ADP
Step 1 of 1: adenylate kinase (EC 2.7.4.3). Genes: adk (SAMN05421823_104406, A0A1G9HE44)
  AMP + ATP = 2 ADP [RHEA:12973]
